A KEGG organism pathway
Organism: Amycolatopsis coloradensis (Prokaryotes > Bacteria > Actinomycetota > Amycolatopsis)
Projected from a reference pathway through KEGG orthologs, so not all of it need apply to this organism.
Only part of this genome's gene assignments is listed here.

Reactions:
Sulfoacetaldehyde => Acetyl phosphate + Sulfite. Sulfoacetaldehyde + Orthophosphate <=> Acetyl phosphate + Sulfite (R05651, EC 2.3.3.15). Catalysed by sulfoacetaldehyde acetyltransferase: xsc (LCL61_21100).
Taurine => 5-L-Glutamyl-taurine. (5-L-Glutamyl)-peptide + Taurine <=> Peptide + 5-L-Glutamyl-taurine (R01687, EC 2.3.2.2). Catalysed by gamma-glutamyltranspeptidase / glutathione hydrolase: ggt (LCL61_32310).
L-Alanine <=> Pyruvate. L-Alanine + NAD+ + H2O <=> Pyruvate + Ammonia + NADH + H+ (R00396, EC 1.4.1.1). Catalysed by alanine dehydrogenase: ald (LCL61_21045), ald (LCL61_36075).

This pathway is Taurine and hypotaurine metabolism - Amycolatopsis coloradensis.
KEGG pathway acor00430
Class: Metabolism > Metabolism of other amino acids
